ccrgem Chondrus 1.3: D-galactose detoxification
Organism: Chondrus crispus
3 reactions and 6 genes.

reaction | equation | compartment | EC | gene rule | PMID
UDPGLUCEPIM-RXN: UDP-glucose 4-epimerase | UDP-α-D-glucose <-> UDP-α-D-galactose | cytosol | - | (CHC_T00006828001_1) or (CHC_T00007304001_1) or (CHC_T00009498001_1) or (CHC_T00006831001_1) or (CHC_T00009498001) | -
UTPHEXPURIDYLYLTRANS-RXN: UDPglucose pyrophosphorylase | UTP + α-D-galactose 1-phosphate + H+ <-> UDP-α-D-galactose + diphosphate | cytosol | - | CHC_T00009281001 | -
GALACTOKIN-RXN: ATP:D-galactose 1-phosphotransferase | ATP + α-D-galactose <-> α-D-galactose 1-phosphate + ADP + H+ | cytosol | - | (CHC_T00006828001_1) or (CHC_T00007304001_1) or (CHC_T00006831001_1) | -

Genes: CHC_T00006828001_1, CHC_T00007304001_1, CHC_T00009498001_1, CHC_T00006831001_1, CHC_T00009498001, CHC_T00009281001